L-cysteine biosynthesis in Bartonella tamiae Th239

Class: Amino-acid biosynthesis. Proteins placed by automatic annotation (unreviewed entries).

Sub-pathway: L-cysteine from L-serine
Step 1 of 2: serine O-acetyltransferase (EC 2.3.1.30). Genes: ME5_01318 (J1JUW6)
  L-serine + acetyl-CoA = O-acetyl-L-serine + CoA [RHEA:24560]
